# Lipid metabolism > glycerolipid biosynthesis > phosphatidate > mitochondrial lysophosphatidate biosynthesis > glycerol-3-phosphate acyltransferase (GPAT1-3)

Organism: Allium sativum
Source: MapMan bin assignment (PLAZA 5.0)

Genes assigned to this bin (8):
Asa0G01514, Asa2G07281, Asa4G00792, Asa6G05842, Asa8G03217, Asa8G03270, Asa8G05532, Asa8G05540

Identifier: 5.2.1.3.1
Parent bin: Lipid metabolism > glycerolipid biosynthesis > phosphatidate > mitochondrial lysophosphatidate biosynthesis
